Organism: Rattus norvegicus (translated from human by orthology)

Regulation collected from pathway and interaction resources:
Pdgfrb (Platelet-derived growth factor receptor beta) acts on [this gene product] [CellCall, DIP, HINT, HPMR, HPRD, IntAct, Lit-BM-17, PhosphoPoint, SPIKE; PMID 11297552, 20534510, 10806482, 17981115, 20577048, 7679113, 2850496, 11903042, 16189514]
A6JD04 acts on [this gene product] [CellCall, Cui2007, HINT, HPRD, IntAct, Lit-BM-17, PhosphoPoint, SPIKE, Wang; PMID 10806482, 11297552, 15767546, 2544881, 7679113, 9677323, 16189514]
Sparc inhibits [this gene product] [CellChatDB-cofactors, HINT, InnateDB; PMID 1311092, 9692901]
Egr1 activates [this gene product] [SPIKE; PMID 12384981]
Signalling regulators without a cited paper, each inhibits [this gene product]: A0A8I5Y5L2, A0A8I6GI01, Abl1, H1-5, Ptpn1, Sox5 [Wang]
Signalling regulators without a cited paper, each activates [this gene product]: A0A8J8XNH3, A6HC66, Blk, Epas1, Fgr, Fyn, Hck, Lck, Lyn, Phgdh, Ptpn2, Src, Vegfa, Ybx1, Ybx1l1 [Wang]
Egr1 induces transcription of [this gene product] [ExTRI, PAZAR, RegNetwork, TFactS, TRED, TRRUST, DoRothEA confidence A; PMID 11222751, 16092976, 21368226, 8596917, 9488709]
Sp1 (Transcription factor Sp1) induces transcription of [this gene product] [ExTRI, NTNU.Curated, RegNetwork, TRED, TRRUST, DoRothEA confidence A; PMID 11222751, 11967988, 15175554, 22415074, 8662647]
Foxo1 (Forkhead box protein O1) induces transcription of [this gene product] [TFactS, TRRUST; PMID 16100571, 19244250]
Jun (Transcription factor Jun) induces transcription of [this gene product] [ExTRI, KEGG-MEDICUS; PMID 10506481, 9488709]
Klf5 induces transcription of [this gene product] [ExTRI, GEREDB, NTNU.Curated; PMID 14711826, 16102021]
Smad3 (SMAD family member 3) induces transcription of [this gene product] [ExTRI, NTNU.Curated; PMID 10828062, 16308570]
A6HC66 induces transcription of [this gene product] [ExTRI, GEREDB, KEGG-MEDICUS; PMID 16136272]
A6K6Z2 induces transcription of [this gene product] [TFactS; PMID 16100571]
Elk1 (ETS domain-containing protein Elk-1) induces transcription of [this gene product] [RegNetwork, TRED, TRRUST, DoRothEA confidence A; PMID 9690620]
Epas1 induces transcription of [this gene product] [DoRothEA-A, KEGG, PAZAR, ReMap, DoRothEA confidence A; PMID 20061373]
Nfkb1 induces transcription of [this gene product] [KEGG, RegNetwork, TFactS, TRED, DoRothEA confidence A; PMID 15175554]
Smad2 (SMAD family member 2) induces transcription of [this gene product] [ExTRI, NTNU.Curated; PMID 10828062]
Smad4 (SMAD family member 4) induces transcription of [this gene product] [ExTRI, NTNU.Curated; PMID 10828062]
Vhl (von Hippel-Lindau disease tumor suppressor) induces transcription of [this gene product] [NTNU.Curated; PMID 11967988]
Transcription factors without a cited paper, each induces transcription of [this gene product]: Arnt [KEGG-MEDICUS]; Fos [KEGG, KEGG-MEDICUS, PAZAR, DoRothEA confidence A]
Binding partners, no direction known: A0A8I5ZRW5 [HPRD, SPIKE; PMID 8780057, 16189514]; A0A8I6APH7 [KEGG]; A2m [HPRD, InnateDB; PMID 10681572, 9780213]; Col1a1 [HPRD, Lit-BM-17, SPIKE; PMID 10446987, 8900172, 16189514]; Hspg2 [HPRD, SPIKE; PMID 9692901, 16713569]; [this gene product] [DIP, HINT, HPRD, IntAct, Lit-BM-17; PMID 1396586, 23139410, 20534510, 25707433, 33514724, 7679113]

Target: Pdgfb
Identifier: G3V882